Organism: Streptomyces arboris. Proteins placed by automatic annotation (unreviewed entries).

Sub-pathway: UDP from UMP (UMPK route)
Step 1 of 1: UMP kinase (EC 2.7.4.22). Genes: pyrH (F5983_12425, A0A5N5EQA2)
  UMP + ATP = UDP + ADP [RHEA:24400]

Sub-pathway: CTP from UDP
Step 2 of 2: CTP synthase (glutamine hydrolyzing) (EC 6.3.4.2). Genes: pyrG (F5983_34645, A0A5N5ECH3)
  UTP + L-glutamine + ATP + H2O = CTP + L-glutamate + ADP + phosphate + 2 H(+) [RHEA:26426]
  UTP + NH4(+) + ATP = CTP + ADP + phosphate + 2 H(+) [RHEA:16597]
  L-glutamine + H2O = L-glutamate + NH4(+) [RHEA:15889]

Pathway: CTP biosynthesis via de novo pathway (pyrimidine metabolism) in Streptomyces arboris.
